Organism: Zea mays CML322
Source: MaizeGDB_E2P2_CML322 E2P2 pathway table (computationally predicted pathway/genome database)

Reaction steps:
1. thymine + NADPH + H+ => 5,6-dihydrothymine + NADP+ (EC 1.3.1.2)
   no enzyme is linked to this step in the database
2. 5,6-dihydrothymine + H2O => 3-(carbamoylamino)-2-methylpropanoate + H+ (EC 3.5.2.2)
   enzyme: dihydropyrimidinase, encoded by Zm00025ab155740, Zm00025ab264470, Zm00025ab288810, Zm00025ab390910, Zm00025ab425430
3. 3-(carbamoylamino)-2-methylpropanoate + H2O + 2 H+ => (R)-3-amino-2-methylpropanoate + ammonium + CO2 (EC 3.5.1.6)
   enzyme: beta-ureidopropionase, encoded by Zm00025ab333790

Genes (6): Zm00025ab155740, Zm00025ab264470, Zm00025ab288810, Zm00025ab390910, Zm00025ab425430, Zm00025ab333790

Pathway name: thymine degradation

Identifier: PWY-6430
Synonyms: uracil degradation (reductive)
Pathway class: Pyrimidine Nucleobase Degradation
Linked pathways: thymine -> pyrimidine deoxyribonucleosides degradation
Evidence in the reference record: computational

Summary (from the reference record of this pathway):
General Background Pyrimidines can be catabolized through three different pathways. The best characterized is the reductive pathway (this pathway and uracil degradation II (reductive)) in which pyrimidines are reduced toβ-amino acids, CO2 and ammonia. The pathway is found in mammals, plants, some fungi and microorganisms [PMID 13428755, 13416173, 16656066, 16655478, 10656811]. The oxidative pathway (see uracil degradation I (oxidative)) is only found in a few bacterial species and has not been characterized nearly as well. In it uracil is converted to urea and malonate via barbiturate [PMID 12981104, 14955523]. A third pathway has recently been discovered in E. coli and other bacteria, but has not been characterized yet [PMID 16540542]. About This Pathway Some bacterial species are known to catabolize pyrimidines via a reductive pathway leading to the production of β-amino acids. The reductive pathway has been observed in various microorganisms including Clostridium uracilicum [PMID 13416173, 13416174], Acidovorax facilis [PMID 4986615], Escherichia coli B [PMID 3553866], Pseudomonas aeruginosa [PMID 1903745], Ralstonia pickettii [PMID 7710277], Pseudomonas stutzeri, Pseudomonas putida [PMID 11759049], Burkholderia cepacia, Salmonella enterica enterica serovar Typhimurium [PMID 3926948] and Brevibacillus agri [PMID 12670488]. The reductive pathway of thymine is essentially the same in mammalian tissues [PMID 12981074, 13428755]. The product of the pathway, (R)-3-amino-2-methylpropanoate, is is a non-protein amino acid [PMID 4841987]. The stereoisomer of this compound, (S)-3-amino-2-methylpropanoate, is produced via the degradation of L-valine (see valine degradation I). While the (S) isomer is reabsorbed into the plasma, the (R) isomer is eliminated in urine [PMID 4841987, 6945923]. The pathway proceeds in three sequential enzymatic steps. The first enzyme is (NADP)-dependent dihydropyrimidine dehydrogenase (EC 1.3.1.2), which catalyzes the reversible reduction of both uracil and thymine to 5,6-dihydrouracil and 5,6-dihydrothymine, respectively. The second enzyme, dihydropyrimidinase (EC 3.5.2.2) performs reversible hydrolytic ring-opening of 5,6-dihydrouracil and 5,6-dihydrothymine to 3-ureidopropionate and 3-ureido-isobutyrate, respectively. Finally, 3-amino-isobutyrate synthase / β-alanine synthase (EC 3.5.1.6) catalyzes the irreversible hydrolysis of 3-ureidopropionate and 3-ureido-isobutyrate to β-alanine and 3-amino-isobutyrate, respectively, in a reaction that produces ammonium and carbon dioxide.
